Pathway: RNA degradation - Virgibacillus pantothenticus
KEGG pathway vpt03018
Organism: Virgibacillus pantothenticus (Prokaryotes > Bacteria > Bacilli > Virgibacillus)
Projected from a reference pathway through KEGG orthologs, so not all of it need apply to this organism.
Class: Genetic Information Processing > Folding, sorting and degradation

The correct processing, quality control and turnover of cellular RNA molecules are critical to many aspects in the expression of genetic information. In eukaryotes, two major pathways of mRNA decay exist and both pathways are initiated by poly(A) shortening of the mRNA. In the 5' to 3' pathway, this is followed by decapping which then permits the 5' to 3' exonucleolytic degradation of transcripts. In the 3' to 5' pathway, the exosome, a large multisubunit complex, plays a key role. The exosome exists in archaeal cells, too. In bacteria, endoribonuclease E, a key enzyme involved in RNA decay and processing, organizes a protein complex called degradosome. RNase E or R interacts with the phosphate-dependent exoribonuclease polynucleotide phosphorylase, DEAD-box helicases, and additional factors in the RNA-degrading complex.

Genes
* eno (KBP50_11805): phosphopyruvate hydratase [K01689; EC 4.2.1.11]
* KBP50_09545: polyribonucleotide nucleotidyltransferase [K00962; EC 2.7.7.8]
* rnr (KBP50_11735): ribonuclease R [K12573; EC 3.1.13.1]
* KBP50_18940: DEAD/DEAH box helicase [K05592; EC 5.6.2.7]
* KBP50_08505: ATP-dependent DNA helicase RecQ [K03654; EC 5.6.2.4]
* recQ (KBP50_20165): DNA helicase RecQ [K03654; EC 5.6.2.4]
* rho (KBP50_19890): transcription termination factor Rho [K03628]
* rny (KBP50_09410): ribonuclease Y [K18682; EC 3.1.-.-]
* rnjA (KBP50_10525): ribonuclease J1 [K12574; EC 3.1.-.-]
* pfkA (KBP50_06240): 6-phosphofructokinase [K00850; EC 2.7.1.11]
* dnaK (KBP50_07675): molecular chaperone DnaK [K04043]
* groL (KBP50_18670): chaperonin GroEL [K04077; EC 5.6.1.7]
* hfq (KBP50_09360): RNA chaperone Hfq [K03666]
